Aromatic Compounds Degradation, B Ketoadipate pathway in Thermobispora bispora DSM 43833
Subsystem of EMBL GEMs Thermobispora bispora DSM 43833, a genome-scale metabolic model of Thermobispora bispora DSM 43833. It holds 5 reactions and 6 genes.
The model file names no subsystems; reactions are grouped by the subsystem or pathway that their identifiers have in BiGG, VMH, KEGG or MetaCyc, so a group may be only a fragment of its pathway.

reaction | equation | compartment | EC | gene rule | PMID
4 hydroxybenzoate NADPHoxygen oxidoreductase  3 hydroxylating | 4-Hydroxybenzoate + H+ + NADPH + O2 -> H2O + NADP+ + 3,4-Dihydroxybenzoate | cytosol | 1.14.13.33 | WP_041432351.1 | -
Protocatechuate 3 4 dioxygenase | O2 + 3,4-Dihydroxybenzoate -> 2 H+ + Cis,cis-Butadiene-1,2,4-tricarboxylate | cytosol | 1.13.11.3 | WP_013133066.1 and WP_013133067.1 | -
MUCCY kt | H+ + Cis,cis-Butadiene-1,2,4-tricarboxylate -> 4-Carboxymuconolactone | cytosol | 5.5.1.2 | WP_013133065.1 | -
3-oxoadipate enol-lactone hydrolase | H2O + 5-Oxo-4,5-dihydrofuran-2-acetate -> H+ + 3-Oxoadipate | cytosol | 3.1.1.24 | WP_013130870.1 or WP_013133064.1 | -
3-oxoadipate CoA-transferase | Succinyl-CoA + 3-Oxoadipate -> 3-Oxoadipyl-CoA + Succinate | cytosol | 2.8.3.6 | - | -

Genes: WP_041432351.1, WP_013133065.1, WP_013130870.1, WP_013133064.1, WP_013133066.1, WP_013133067.1